DTTP biosynthesis in Eutypa lata UCREL1

Class: Pyrimidine metabolism. Proteins placed by automatic annotation (unreviewed entries).

Other members. Genes: UCREL1_3522 (M7SSH1)
